ADP-L-glycero-beta-D-manno-heptose biosynthesis in Thiomicrorhabdus sediminis

Class: Nucleotide-sugar biosynthesis. Proteins placed by automatic annotation (unreviewed entries).

Sub-pathway: ADP-L-glycero-beta-D-manno-heptose from D-glycero-beta-D-manno-heptose 7-phosphate
Step 1 of 4: D-glycero-beta-D-manno-heptose-7-phosphate kinase (EC 2.7.1.167); D-glycero-beta-D-manno-heptose 1-phosphate adenylyltransferase (EC 2.7.7.70). Genes: hldE (FE785_02215, A0A4P9K3Q8)
  D-glycero-beta-D-manno-heptose 7-phosphate + ATP = D-glycero-beta-D-manno-heptose 1,7-bisphosphate + ADP + H(+) [RHEA:27473]
  D-glycero-beta-D-manno-heptose 1-phosphate + ATP + H(+) = ADP-D-glycero-beta-D-manno-heptose + diphosphate [RHEA:27465]
Step 4 of 4: ADP-glyceromanno-heptose 6-epimerase (EC 5.1.3.20). Genes: rfaD (FE785_08720, A0A4P9K6M2)
  ADP-D-glycero-beta-D-manno-heptose = ADP-L-glycero-beta-D-manno-heptose [RHEA:17577]
